Lipoprotein biosynthesis (diacylglyceryl transfer) in Candidatus Frankia alpina

Class: Protein modification. Proteins placed by automatic annotation (unreviewed entries).

Member: phosphatidylglycerol--prolipoprotein diacylglyceryl transferase (EC 2.5.1.145). Genes: lgt (E7Y31_03190, A0A4S5ETQ0)
  L-cysteinyl-[prolipoprotein] + a 1,2-diacyl-sn-glycero-3-phospho-(1'-sn-glycerol) = an S-1,2-diacyl-sn-glyceryl-L-cysteinyl-[prolipoprotein] + sn-glycerol 1-phosphate + H(+) [RHEA:56712]
